Pathway: Thiamine metabolism - Camelus dromedarius (Arabian camel)
KEGG pathway cdk00730
Organism: Camelus dromedarius (Arabian camel) (Eukaryotes > Animals > Mammals > Artiodactyla)
The steps and any description are KEGG's general ones. This genome's genes are matched to them by orthology.
Class: Metabolism > Metabolism of cofactors and vitamins

Reactions
- Thiamin monophosphate => Thiamine. Thiamin monophosphate + H2O <=> Thiamine + Orthophosphate (R02135, EC 3.1.3.1, 3.1.3.2). Catalysed by alkaline phosphatase: ALPL (105088863), 105096311, 105106264, 105106356; low molecular weight phosphotyrosine protein phosphatase: ACP1 (105105780).
- Thiamine => Thiamin diphosphate. ATP + Thiamine <=> AMP + Thiamin diphosphate (R00619, EC 2.7.6.2). Catalysed by thiamine pyrophosphokinase: TPK1 (105094762).
- Thiamin diphosphate => Thiamin monophosphate. Thiamin diphosphate + H2O <=> Thiamin monophosphate + Orthophosphate (R00615, EC 3.6.1.15). Catalysed by nucleoside-triphosphatase: NTPCR (105091195).
- Thiamin triphosphate => Thiamin diphosphate. Thiamin triphosphate + H2O <=> Thiamin diphosphate + Orthophosphate (R00618, EC 3.6.1.28). Catalysed by thiamine-triphosphatase: THTPA (105102404).
- Thiamin diphosphate => Thiamin triphosphate. Thiamin diphosphate + ADP <=> Thiamin triphosphate + AMP (R11319, EC 2.7.4.3). Catalysed by adenylate kinase: AK8 (105085179), AK2 (105085777), 105091791, AK1 (105092595), AK7 (105095475), AK5 (105096660), AK4 (105107127).
- [Enzyme]-cysteine + L-Cysteine => [Enzyme]-S-sulfanylcysteine. [Enzyme]-cysteine + L-Cysteine <=> [Enzyme]-S-sulfanylcysteine + L-Alanine (R07460, EC 2.8.1.7). Catalysed by cysteine desulfurase: NFS1 (105084970).
